A KEGG organism pathway
Organism: Desulfomarina profundi (Prokaryotes > Bacteria > Thermodesulfobacteriota > Desulfomarina)
Genes are placed on KEGG's reference pathway by orthology. The organism may not use every step.
Only part of this genome's gene assignments is listed here.

## Genes
* DGMP_08190: hypothetical protein [K02851; EC 2.7.8.33, 2.7.8.35]

Name of this pathway: O-Antigen repeat unit biosynthesis - Desulfomarina profundi
KEGG pathway dbk00542
Class: Metabolism > Glycan biosynthesis and metabolism

O-antigen is a repetitive glycan polymer synthesized as the most variable part in the lipopolysaccharide (LPS) biosynthesis (map00541). Structural diversity of O-antigen repeat units results from genetic diversity as summarized here for completely sequenced Escherichia coli genomes, many of which are for pathogenic strains.
